# Chromatin organisation > post-translational histone modification > histone acetylation > NuA4 histone acetyltransferase complex > module shared with NuA4/SWR1 complexes

Organism: Micromonas commoda
Source: MapMan bin assignment (PLAZA 5.0)

Chromatin organisation > post-translational histone modification > histone acetylation > NuA4 histone acetyltransferase complex > module shared with NuA4/SWR1 complexes > component ARP4 (1):
MCO03G357

Chromatin organisation > post-translational histone modification > histone acetylation > NuA4 histone acetyltransferase complex > module shared with NuA4/SWR1 complexes > component YAF9 (1):
MCO03G297

Chromatin organisation > post-translational histone modification > histone acetylation > NuA4 histone acetyltransferase complex > module shared with NuA4/SWR1 complexes > recruitment factor component SWC4 (1):
MCO05G453

Identifier: 12.3.1.1.5
Parent bin: Chromatin organisation > post-translational histone modification > histone acetylation > NuA4 histone acetyltransferase complex
Child terms with annotated genes: Chromatin organisation > post-translational histone modification > histone acetylation > NuA4 histone acetyltransferase complex > module shared with NuA4/SWR1 complexes > component ARP4 (1); Chromatin organisation > post-translational histone modification > histone acetylation > NuA4 histone acetyltransferase complex > module shared with NuA4/SWR1 complexes > component YAF9 (1); Chromatin organisation > post-translational histone modification > histone acetylation > NuA4 histone acetyltransferase complex > module shared with NuA4/SWR1 complexes > recruitment factor component SWC4 (1)
